# DCAR_016339 targets (part 1 of 2)

Organism: Daucus carota
Source: PlantRegMap
Method: promoter scan with the factor's binding motif, no further support

Genes with the motif in their promoter (2763):
DCAR_002647, DCAR_013978, DCAR_018781, DCAR_012822, DCAR_012874, DCAR_001368, DCAR_022448, DCAR_025229, DCAR_016809, DCAR_006006, DCAR_004794, DCAR_016579, DCAR_024636, DCAR_032128, DCAR_011747, DCAR_027805, DCAR_018815, DCAR_032279, DCAR_000567, DCAR_006427, DCAR_016189, DCAR_031604, DCAR_027185, DCAR_021969, DCAR_010325,
DCAR_013949, DCAR_012239, DCAR_004273, DCAR_020861, DCAR_030337, DCAR_004087, DCAR_004090, DCAR_005984, DCAR_013579, DCAR_021651, DCAR_008987, DCAR_021051, DCAR_010878, DCAR_018738, DCAR_013344, DCAR_024906, DCAR_000312, DCAR_000603, DCAR_029965, DCAR_028941, DCAR_002293, DCAR_019525, DCAR_016651, DCAR_011450, DCAR_017992,
DCAR_030888, DCAR_017822, DCAR_011437, DCAR_009382, DCAR_018186, DCAR_018118, DCAR_030423, DCAR_031813, DCAR_009548, DCAR_005629, DCAR_026365, DCAR_009037, DCAR_030529, DCAR_003116, DCAR_018038, DCAR_021135, DCAR_028097, DCAR_002675, DCAR_012730, DCAR_012485, DCAR_019708, DCAR_025213, DCAR_013518, DCAR_028927, DCAR_001058,
DCAR_008768, DCAR_015542, DCAR_024610, DCAR_025061, DCAR_012812, DCAR_001415, DCAR_009960, DCAR_025112, DCAR_030547, DCAR_005374, DCAR_017132, DCAR_001472, DCAR_008811, DCAR_021264, DCAR_013705, DCAR_021388, DCAR_012046, DCAR_030763, DCAR_027774, DCAR_016495, DCAR_012742, DCAR_000458, DCAR_008049, DCAR_031229, DCAR_005030,
DCAR_028058, DCAR_011143, DCAR_023292, DCAR_021639, DCAR_024823, DCAR_018220, DCAR_031818, DCAR_014012, DCAR_014094, DCAR_019687, DCAR_003905, DCAR_000646, DCAR_007257, DCAR_030588, DCAR_002974, DCAR_008502, DCAR_026001, DCAR_007259, DCAR_018417, DCAR_012955, DCAR_018683, DCAR_011587, DCAR_006489, DCAR_014323, DCAR_003175,
DCAR_017134, DCAR_014742, DCAR_009204, DCAR_031497, DCAR_024303, DCAR_003925, DCAR_001677, DCAR_006875, DCAR_017697, DCAR_017885, DCAR_002970, DCAR_002698, DCAR_016071, DCAR_005792, DCAR_022669, DCAR_003449, DCAR_027548, DCAR_017203, DCAR_014665, DCAR_024584, DCAR_013802, DCAR_029393, DCAR_016686, DCAR_030002, DCAR_013177,
DCAR_017922, DCAR_029969, DCAR_021647, DCAR_020885, DCAR_013604, DCAR_005321, DCAR_004097, DCAR_006790, DCAR_014646, DCAR_022690, DCAR_001198, DCAR_027363, DCAR_008020, DCAR_022010, DCAR_011872, DCAR_022133, DCAR_010013, DCAR_031681, DCAR_005426, DCAR_023228, DCAR_026032, DCAR_010002, DCAR_005161, DCAR_003587, DCAR_022722,
DCAR_015549, DCAR_001599, DCAR_017290, DCAR_012275, DCAR_016910, DCAR_026082, DCAR_018325, DCAR_010206, DCAR_010829, DCAR_001520, DCAR_030471, DCAR_008362, DCAR_014128, DCAR_002457, DCAR_029663, DCAR_025818, DCAR_012666, DCAR_026059, DCAR_020643, DCAR_027781, DCAR_015258, DCAR_001253, DCAR_014213, DCAR_009005, DCAR_007584,
DCAR_011949, DCAR_009854, DCAR_029893, DCAR_004120, DCAR_002854, DCAR_007623, DCAR_014707, DCAR_005362, DCAR_030365, DCAR_005509, DCAR_008640, DCAR_005615, DCAR_023041, DCAR_010165, DCAR_002788, DCAR_018901, DCAR_015826, DCAR_020804, DCAR_010044, DCAR_007488, DCAR_004172, DCAR_013050, DCAR_007813, DCAR_006901, DCAR_011348,
DCAR_010334, DCAR_015045, DCAR_021589, DCAR_004409, DCAR_001869, DCAR_029289, DCAR_019902, DCAR_020562, DCAR_020165, DCAR_022059, DCAR_001837, DCAR_017708, DCAR_011951, DCAR_016669, DCAR_013192, DCAR_016233, DCAR_018920, DCAR_005799, DCAR_014982, DCAR_005631, DCAR_011931, DCAR_031578, DCAR_016484, DCAR_028610, DCAR_022551,
DCAR_008616, DCAR_023506, DCAR_030127, DCAR_015403, DCAR_027383, DCAR_008859, DCAR_005890, DCAR_001398, DCAR_007644, DCAR_019076, DCAR_021094, DCAR_023575, DCAR_023269, DCAR_004800, DCAR_021907, DCAR_015673, DCAR_005075, DCAR_027354, DCAR_012719, DCAR_014827, DCAR_023596, DCAR_027262, DCAR_001959, DCAR_019777, DCAR_014917,
DCAR_013235, DCAR_005275, DCAR_009942, DCAR_025942, DCAR_004427, DCAR_004881, DCAR_006150, DCAR_002712, DCAR_008449, DCAR_007818, DCAR_004911, DCAR_015669, DCAR_023380, DCAR_003641, DCAR_022917, DCAR_008903, DCAR_025474, DCAR_001042, DCAR_000797, DCAR_023329, DCAR_016190, DCAR_027833, DCAR_029262, DCAR_003591, DCAR_032153,
DCAR_017156, DCAR_007150, DCAR_029126, DCAR_031742, DCAR_028164, DCAR_008566, DCAR_020494, DCAR_013453, DCAR_013822, DCAR_023048, DCAR_020980, DCAR_024143, DCAR_010200, DCAR_007624, DCAR_007522, DCAR_016509, DCAR_021949, DCAR_007796, DCAR_004525, DCAR_005487, DCAR_025065, DCAR_016455, DCAR_019173, DCAR_031791, DCAR_010027,
DCAR_019765, DCAR_026041, DCAR_028210, DCAR_029572, DCAR_022207, DCAR_030065, DCAR_009553, DCAR_024991, DCAR_026804, DCAR_032164, DCAR_030217, DCAR_027772, DCAR_006685, DCAR_002482, DCAR_013476, DCAR_017259, DCAR_008015, DCAR_026478, DCAR_014056, DCAR_021656, DCAR_011166, DCAR_012943, DCAR_006339, DCAR_023821, DCAR_017806,
DCAR_006127, DCAR_018823, DCAR_032421, DCAR_019964, DCAR_013251, DCAR_023962, DCAR_003414, DCAR_026258, DCAR_019364, DCAR_005606, DCAR_016887, DCAR_006785, DCAR_012788, DCAR_017336, DCAR_024640, DCAR_009233, DCAR_032185, DCAR_001543, DCAR_014575, DCAR_016832, DCAR_024888, DCAR_020903, DCAR_027474, DCAR_004767, DCAR_014561,
DCAR_025831, DCAR_022630, DCAR_018603, DCAR_016933, DCAR_026506, DCAR_030521, DCAR_022578, DCAR_031877, DCAR_006430, DCAR_026976, DCAR_029727, DCAR_005397, DCAR_006234, DCAR_008878, DCAR_005989, DCAR_006738, DCAR_018125, DCAR_026750, DCAR_016151, DCAR_007733, DCAR_015215, DCAR_026752, DCAR_025255, DCAR_005366, DCAR_013162,
DCAR_003028, DCAR_013065, DCAR_002948, DCAR_004795, DCAR_029732, DCAR_004005, DCAR_019998, DCAR_020747, DCAR_023163, DCAR_001496, DCAR_028178, DCAR_003528, DCAR_029367, DCAR_010745, DCAR_025728, DCAR_020503, DCAR_030205, DCAR_031182, DCAR_007621, DCAR_008459, DCAR_008446, DCAR_029983, DCAR_010744, DCAR_026727, DCAR_016671,
DCAR_032129, DCAR_017258, DCAR_011309, DCAR_001434, DCAR_022201, DCAR_028015, DCAR_003546, DCAR_008957, DCAR_019528, DCAR_000947, DCAR_028119, DCAR_002272, DCAR_005776, DCAR_006138, DCAR_025978, DCAR_009179, DCAR_027540, DCAR_016169, DCAR_010578, DCAR_026429, DCAR_011692, DCAR_026606, DCAR_009216, DCAR_006469, DCAR_015180,
DCAR_019776, DCAR_026569, DCAR_009737, DCAR_023682, DCAR_030366, DCAR_017634, DCAR_031111, DCAR_003086, DCAR_015597, DCAR_014271, DCAR_020908, DCAR_011720, DCAR_015248, DCAR_015467, DCAR_030371, DCAR_021530, DCAR_022102, DCAR_009445, DCAR_015387, DCAR_007821, DCAR_014932, DCAR_005283, DCAR_001931, DCAR_006554, DCAR_005948,
DCAR_031994, DCAR_006909, DCAR_028225, DCAR_004381, DCAR_006290, DCAR_000546, DCAR_009384, DCAR_026736, DCAR_013704, DCAR_032258, DCAR_023011, DCAR_029692, DCAR_019385, DCAR_029127, DCAR_003251, DCAR_000866, DCAR_021993, DCAR_022030, DCAR_009873, DCAR_028715, DCAR_030355, DCAR_010778, DCAR_009598, DCAR_031451, DCAR_001360,
DCAR_028911, DCAR_006023, DCAR_006843, DCAR_013521, DCAR_032117, DCAR_006084, DCAR_023260, DCAR_025300, DCAR_001131, DCAR_007283, DCAR_015932, DCAR_027814, DCAR_023307, DCAR_020709, DCAR_021847, DCAR_021687, DCAR_003918, DCAR_016283, DCAR_007868, DCAR_023046, DCAR_029433, DCAR_014528, DCAR_017825, DCAR_010876, DCAR_016258,
DCAR_017898, DCAR_005391, DCAR_019779, DCAR_023853, DCAR_000639, DCAR_026725, DCAR_030504, DCAR_017053, DCAR_000505, DCAR_022215, DCAR_029987, DCAR_002481, DCAR_006424, DCAR_027986, DCAR_016311, DCAR_026408, DCAR_025515, DCAR_007192, DCAR_015229, DCAR_003604, DCAR_012992, DCAR_022200, DCAR_017709, DCAR_010766, DCAR_029170,
DCAR_031597, DCAR_026485, DCAR_031749, DCAR_008391, DCAR_027373, DCAR_021683, DCAR_028429, DCAR_015018, DCAR_014845, DCAR_008562, DCAR_027184, DCAR_010836, DCAR_025752, DCAR_008898, DCAR_013580, DCAR_002758, DCAR_024730, DCAR_000726, DCAR_032396, DCAR_009320, DCAR_022480, DCAR_024605, DCAR_023245, DCAR_009070, DCAR_009620,
DCAR_002850, DCAR_006027, DCAR_005223, DCAR_005500, DCAR_014586, DCAR_005993, DCAR_015472, DCAR_024834, DCAR_028698, DCAR_018449, DCAR_002709, DCAR_021395, DCAR_013440, DCAR_016635, DCAR_008069, DCAR_029004, DCAR_028905, DCAR_003545, DCAR_009656, DCAR_019434, DCAR_008860, DCAR_016793, DCAR_008716, DCAR_021074, DCAR_006997,
DCAR_010532, DCAR_029810, DCAR_009232, DCAR_012222, DCAR_023362, DCAR_006220, DCAR_019802, DCAR_020979, DCAR_007789, DCAR_023646, DCAR_010505, DCAR_016150, DCAR_019580, DCAR_026989, DCAR_025452, DCAR_009057, DCAR_010920, DCAR_024827, DCAR_026589, DCAR_030128, DCAR_028901, DCAR_016704, DCAR_030219, DCAR_023995, DCAR_020489,
DCAR_014963, DCAR_027657, DCAR_009430, DCAR_002789, DCAR_017178, DCAR_020072, DCAR_016124, DCAR_014015, DCAR_008200, DCAR_008481, DCAR_005998, DCAR_021142, DCAR_030602, DCAR_021518, DCAR_006949, DCAR_020124, DCAR_012094, DCAR_015277, DCAR_010685, DCAR_018673, DCAR_019314, DCAR_005165, DCAR_015098, DCAR_004547, DCAR_025976,
DCAR_021904, DCAR_006995, DCAR_023632, DCAR_000701, DCAR_026760, DCAR_014520, DCAR_007969, DCAR_010016, DCAR_000592, DCAR_019992, DCAR_021583, DCAR_020795, DCAR_019767, DCAR_019192, DCAR_005704, DCAR_010749, DCAR_011845, DCAR_031737, DCAR_028840, DCAR_026336, DCAR_021658, DCAR_013523, DCAR_025781, DCAR_013373, DCAR_007608,
DCAR_006140, DCAR_009876, DCAR_020789, DCAR_019707, DCAR_028903, DCAR_012357, DCAR_003476, DCAR_007586, DCAR_002864, DCAR_017827, DCAR_026495, DCAR_003782, DCAR_005174, DCAR_007849, DCAR_026657, DCAR_029415, DCAR_004468, DCAR_028704, DCAR_024856, DCAR_011581, DCAR_028414, DCAR_002539, DCAR_027620, DCAR_011323, DCAR_005772,
DCAR_031430, DCAR_031898, DCAR_018635, DCAR_013437, DCAR_023528, DCAR_015067, DCAR_011831, DCAR_001841, DCAR_002837, DCAR_028881, DCAR_025191, DCAR_025352, DCAR_022092, DCAR_017123, DCAR_027428, DCAR_007056, DCAR_004255, DCAR_017070, DCAR_005950, DCAR_012623, DCAR_009695, DCAR_006126, DCAR_016964, DCAR_023833, DCAR_023607,
DCAR_021433, DCAR_016245, DCAR_003713, DCAR_015909, DCAR_013898, DCAR_015274, DCAR_012726, DCAR_028454, DCAR_002736, DCAR_023495, DCAR_006160, DCAR_029471, DCAR_031253, DCAR_022816, DCAR_018600, DCAR_024404, DCAR_022625, DCAR_002012, DCAR_028006, DCAR_004119, DCAR_007094, DCAR_022470, DCAR_025856, DCAR_021495, DCAR_005562,
DCAR_031328, DCAR_023047, DCAR_006586, DCAR_022738, DCAR_023640, DCAR_026009, DCAR_009334, DCAR_010555, DCAR_021432, DCAR_029293, DCAR_009904, DCAR_007590, DCAR_018043, DCAR_009557, DCAR_007447, DCAR_013621, DCAR_020437, DCAR_030501, DCAR_022925, DCAR_028010, DCAR_009658, DCAR_008830, DCAR_013353, DCAR_026525, DCAR_003152,
DCAR_009868, DCAR_004075, DCAR_032363, DCAR_021261, DCAR_025234, DCAR_030972, DCAR_030895, DCAR_025799, DCAR_015293, DCAR_022675, DCAR_007662, DCAR_003433, DCAR_003623, DCAR_016960, DCAR_017947, DCAR_016433, DCAR_026886, DCAR_003511, DCAR_030494, DCAR_029253, DCAR_005013, DCAR_025902, DCAR_000666, DCAR_026405, DCAR_026095,
DCAR_014857, DCAR_002020, DCAR_020075, DCAR_019003, DCAR_026883, DCAR_027803, DCAR_018304, DCAR_016082, DCAR_002010, DCAR_020994, DCAR_017694, DCAR_000673, DCAR_026818, DCAR_024463, DCAR_024582, DCAR_028844, DCAR_007126, DCAR_009619, DCAR_011007, DCAR_012919, DCAR_014174, DCAR_027080, DCAR_030710, DCAR_000288, DCAR_026313,
DCAR_017729, DCAR_004463, DCAR_008321, DCAR_004945, DCAR_011774, DCAR_009277, DCAR_028012, DCAR_015000, DCAR_015852, DCAR_017396, DCAR_014640, DCAR_011763, DCAR_014432, DCAR_001643, DCAR_030134, DCAR_016191, DCAR_007149, DCAR_020755, DCAR_014198, DCAR_002450, DCAR_018023, DCAR_024990, DCAR_006145, DCAR_032289, DCAR_025525,
DCAR_021245, DCAR_007896, DCAR_001294, DCAR_003361, DCAR_029467, DCAR_027901, DCAR_023611, DCAR_007421, DCAR_024844, DCAR_020115, DCAR_012284, DCAR_024513, DCAR_013290, DCAR_001639, DCAR_024065, DCAR_029033, DCAR_008923, DCAR_027088, DCAR_002975, DCAR_000720, DCAR_027604, DCAR_029511, DCAR_013467, DCAR_022983, DCAR_010401,
DCAR_011963, DCAR_009224, DCAR_031832, DCAR_002847, DCAR_016715, DCAR_017411, DCAR_028657, DCAR_026480, DCAR_022962, DCAR_007513, DCAR_023372, DCAR_010454, DCAR_009215, DCAR_006811, DCAR_027479, DCAR_018306, DCAR_023826, DCAR_000944, DCAR_031155, DCAR_028589, DCAR_016411, DCAR_013638, DCAR_030507, DCAR_002739, DCAR_023053,
DCAR_001956, DCAR_030485, DCAR_024427, DCAR_026333, DCAR_025462, DCAR_018064, DCAR_001720, DCAR_014796, DCAR_002872, DCAR_020496, DCAR_013683, DCAR_007472, DCAR_001286, DCAR_019159, DCAR_022510, DCAR_015927, DCAR_001102, DCAR_002059, DCAR_023693, DCAR_018366, DCAR_005393, DCAR_023927, DCAR_006151, DCAR_027784, DCAR_006950,
DCAR_007041, DCAR_002447, DCAR_008564, DCAR_003256, DCAR_011044, DCAR_004570, DCAR_014472, DCAR_023408, DCAR_007794, DCAR_006575, DCAR_011592, DCAR_018162, DCAR_019585, DCAR_019778, DCAR_025334, DCAR_017320, DCAR_027633, DCAR_016798, DCAR_013984, DCAR_026476, DCAR_006683, DCAR_022114, DCAR_008097, DCAR_026595, DCAR_004876,
DCAR_016878, DCAR_026523, DCAR_023214, DCAR_010289, DCAR_005967, DCAR_028289, DCAR_028262, DCAR_017761, DCAR_004665, DCAR_010977, DCAR_027927, DCAR_009594, DCAR_024716, DCAR_010674, DCAR_008966, DCAR_025138, DCAR_029287, DCAR_011630, DCAR_027618, DCAR_018952, DCAR_020619, DCAR_013263, DCAR_015138, DCAR_006847, DCAR_006750,
DCAR_013967, DCAR_021624, DCAR_030686, DCAR_028696, DCAR_025928, DCAR_018874, DCAR_006650, DCAR_032060, DCAR_015551, DCAR_011650, DCAR_004680, DCAR_009258, DCAR_027189, DCAR_002041, DCAR_021782, DCAR_021136, DCAR_007386, DCAR_015079, DCAR_022860, DCAR_019887, DCAR_009283, DCAR_016855, DCAR_030079, DCAR_024413, DCAR_029678,
DCAR_024189, DCAR_006392, DCAR_021821, DCAR_020940, DCAR_023411, DCAR_019681, DCAR_008557, DCAR_021451, DCAR_021233, DCAR_012256, DCAR_021258, DCAR_032183, DCAR_011646, DCAR_024150, DCAR_020276, DCAR_006108, DCAR_000517, DCAR_015917, DCAR_023012, DCAR_009068, DCAR_004121, DCAR_003153, DCAR_012832, DCAR_006426, DCAR_007502,
DCAR_006707, DCAR_008993, DCAR_000125, DCAR_016779, DCAR_015750, DCAR_026770, DCAR_021055, DCAR_022218, DCAR_001145, DCAR_022343, DCAR_030489, DCAR_015778, DCAR_013171, DCAR_025936, DCAR_007830, DCAR_018336, DCAR_013347, DCAR_010359, DCAR_018908, DCAR_030758, DCAR_016701, DCAR_015775, DCAR_032352, DCAR_031456, DCAR_013979,
DCAR_019576, DCAR_016705, DCAR_031641, DCAR_012650, DCAR_014282, DCAR_025950, DCAR_012269, DCAR_008820, DCAR_003271, DCAR_014976, DCAR_025074, DCAR_001340, DCAR_021356, DCAR_031590, DCAR_004852, DCAR_015666, DCAR_014804, DCAR_028928, DCAR_012464, DCAR_009186, DCAR_003969, DCAR_002029, DCAR_026603, DCAR_021283, DCAR_005237,
DCAR_020929, DCAR_032096, DCAR_013843, DCAR_025037, DCAR_016829, DCAR_002114, DCAR_027353, DCAR_012749, DCAR_028089, DCAR_018628, DCAR_017121, DCAR_019821, DCAR_023939, DCAR_013605, DCAR_012789, DCAR_014517, DCAR_017252, DCAR_016349, DCAR_024199, DCAR_001946, DCAR_016615, DCAR_017558, DCAR_025126, DCAR_028361, DCAR_000511,
DCAR_031379, DCAR_007267, DCAR_019547, DCAR_030488, DCAR_022195, DCAR_019006, DCAR_022085, DCAR_019844, DCAR_001311, DCAR_002396, DCAR_016020, DCAR_019017, DCAR_015120, DCAR_022766, DCAR_020953, DCAR_021111, DCAR_022590, DCAR_009945, DCAR_017865, DCAR_029291, DCAR_011277, DCAR_026421, DCAR_006614, DCAR_025849, DCAR_012721,
DCAR_002017, DCAR_009675, DCAR_007888, DCAR_030516, DCAR_019320, DCAR_020706, DCAR_013962, DCAR_022468, DCAR_028453, DCAR_013249, DCAR_030797, DCAR_026795, DCAR_017853, DCAR_017647, DCAR_026417, DCAR_017345, DCAR_007903, DCAR_011283, DCAR_009832, DCAR_004593, DCAR_032455, DCAR_030993, DCAR_023019, DCAR_004118, DCAR_014662,
DCAR_006961, DCAR_019947, DCAR_007113, DCAR_022445, DCAR_004225, DCAR_023628, DCAR_028944, DCAR_025927, DCAR_022242, DCAR_006344, DCAR_008663, DCAR_027247, DCAR_023366, DCAR_004528, DCAR_025873, DCAR_004490, DCAR_010378, DCAR_026031, DCAR_017810, DCAR_000815, DCAR_019181, DCAR_024480, DCAR_007788, DCAR_011043, DCAR_030352,
DCAR_014115, DCAR_028969, DCAR_026374, DCAR_025560, DCAR_001828, DCAR_019451, DCAR_007354, DCAR_014365, DCAR_019442, DCAR_018443, DCAR_014053, DCAR_013394, DCAR_009911, DCAR_023491, DCAR_028368, DCAR_025380, DCAR_026633, DCAR_015244, DCAR_011891, DCAR_016617, DCAR_002404, DCAR_010894, DCAR_026967, DCAR_007861, DCAR_030625,
DCAR_024047, DCAR_001745, DCAR_032145, DCAR_022028, DCAR_022502, DCAR_008057, DCAR_001018, DCAR_026375, DCAR_017970, DCAR_007372, DCAR_020877, DCAR_023008, DCAR_014092, DCAR_000943, DCAR_031153, DCAR_008186, DCAR_018944, DCAR_006144, DCAR_002108, DCAR_001987, DCAR_027870, DCAR_012934, DCAR_007000, DCAR_007529, DCAR_019217,
DCAR_009943, DCAR_011788, DCAR_006457, DCAR_001424, DCAR_003095, DCAR_000350, DCAR_019961, DCAR_008328, DCAR_023660, DCAR_022170, DCAR_008796, DCAR_024465, DCAR_005314, DCAR_030508, DCAR_015323, DCAR_025355, DCAR_020345, DCAR_009746, DCAR_018750, DCAR_003468, DCAR_017175, DCAR_012759, DCAR_027047, DCAR_023456, DCAR_012390,
DCAR_001737, DCAR_008516, DCAR_028987, DCAR_023468, DCAR_023680, DCAR_020694, DCAR_008918, DCAR_012210, DCAR_011790, DCAR_011861, DCAR_015901, DCAR_010255, DCAR_023943, DCAR_005850, DCAR_021938, DCAR_019679, DCAR_025145, DCAR_030390, DCAR_011771, DCAR_007943, DCAR_022811, DCAR_030542, DCAR_032179, DCAR_016740, DCAR_007565,
DCAR_023639, DCAR_007140, DCAR_030968, DCAR_002728, DCAR_003316, DCAR_027453, DCAR_018645, DCAR_023128, DCAR_031381, DCAR_006793, DCAR_027686, DCAR_024949, DCAR_024421, DCAR_023487, DCAR_013994, DCAR_013231, DCAR_013763, DCAR_013863, DCAR_011254, DCAR_022069, DCAR_031809, DCAR_012486, DCAR_003628, DCAR_017510, DCAR_017783,
DCAR_003071, DCAR_016654, DCAR_015303, DCAR_012611, DCAR_022628, DCAR_019000, DCAR_000859, DCAR_013434, DCAR_017247, DCAR_019788, DCAR_009292, DCAR_002706, DCAR_021358, DCAR_032425, DCAR_031099, DCAR_018754, DCAR_013812, DCAR_013159, DCAR_023192, DCAR_007420, DCAR_020279, DCAR_026380, DCAR_017365, DCAR_025674, DCAR_028448,
DCAR_027320, DCAR_021442, DCAR_017311, DCAR_006178, DCAR_023708, DCAR_001011, DCAR_000684, DCAR_028054, DCAR_009146, DCAR_027968, DCAR_009655, DCAR_004445, DCAR_005614, DCAR_019087, DCAR_014964, DCAR_003079, DCAR_021537, DCAR_019377, DCAR_024375, DCAR_022627, DCAR_006316, DCAR_022093, DCAR_003178, DCAR_011159, DCAR_024317,
DCAR_022807, DCAR_012435, DCAR_010024, DCAR_002419, DCAR_027092, DCAR_002112, DCAR_003108, DCAR_020590, DCAR_022602, DCAR_002016, DCAR_026620, DCAR_031478, DCAR_010542, DCAR_006314, DCAR_004039, DCAR_006395, DCAR_026786, DCAR_003771, DCAR_005699, DCAR_023912, DCAR_017855, DCAR_010218, DCAR_021995, DCAR_019403, DCAR_023586,
DCAR_012472, DCAR_010665, DCAR_016941, DCAR_022220, DCAR_021199, DCAR_024895, DCAR_011806, DCAR_008292, DCAR_029596, DCAR_014668, DCAR_031861, DCAR_010660, DCAR_011409, DCAR_025744, DCAR_010640, DCAR_002241, DCAR_029449, DCAR_015650, DCAR_019466, DCAR_029950, DCAR_010528, DCAR_028710, DCAR_007791, DCAR_028602, DCAR_001150
